Organism: Pseudomonas bharatica CSV86. Proteins placed by automatic annotation (unreviewed entries).

Member: glutathione gamma-glutamate hydrolase (EC 3.4.19.13); gamma-glutamyltransferase (EC 2.3.2.2). Genes: ggt (CSV86_021880, A0A7K4EJ46)
  glutathione + H2O = L-cysteinylglycine + L-glutamate [RHEA:28807]
  an S-substituted glutathione + H2O = an S-substituted L-cysteinylglycine + L-glutamate [RHEA:59468]
  an N-terminal (5-L-glutamyl)-[peptide] + an alpha-amino acid = 5-L-glutamyl amino acid + an N-terminal L-alpha-aminoacyl-[peptide] [RHEA:23904]

Pathway: glutathione metabolism (sulfur metabolism) in Pseudomonas bharatica CSV86.
